Organism: Schizosaccharomyces japonicus yFS275. Proteins placed by automatic annotation (unreviewed entries).

Sub-pathway: L-valine from pyruvate
Step 1 of 4: acetolactate synthase (EC 2.2.1.6). Genes: ilv1 (SJAG_03985, B6K5L0)
  2 pyruvate + H(+) = (2S)-2-acetolactate + CO2 [RHEA:25249]
Step 2 of 4: ketol-acid reductoisomerase (NADP(+)) (EC 1.1.1.86); ketol-acid reductoisomerase [NAD(P)(+)] (EC 1.1.1.383). Genes: ilv5 (SJAG_00396, B6JVI5)
  (2R)-2,3-dihydroxy-3-methylbutanoate + NADP(+) = (2S)-2-acetolactate + NADPH + H(+) [RHEA:22068]
  (2R,3R)-2,3-dihydroxy-3-methylpentanoate + NADP(+) = (S)-2-ethyl-2-hydroxy-3-oxobutanoate + NADPH + H(+) [RHEA:13493]
Step 3 of 4: dihydroxy-acid dehydratase (EC 4.2.1.9). Genes: ilv3 (SJAG_04098, B6K5X3)
  (2R)-2,3-dihydroxy-3-methylbutanoate = 3-methyl-2-oxobutanoate + H2O [RHEA:24809]
  (2R,3R)-2,3-dihydroxy-3-methylpentanoate = (S)-3-methyl-2-oxopentanoate + H2O [RHEA:27694]

Not placed at a step:
Other members. Genes: ilv6 (SJAG_06635, T0S103)

Pathway: L-valine biosynthesis (amino-acid biosynthesis) in Schizosaccharomyces japonicus yFS275.
